Organism: Bombus impatiens. Proteins placed by automatic annotation (unreviewed entries).

Sub-pathway: phosphatidylglycerol from CDP-diacylglycerol
Step 1 of 2: CDP-diacylglycerol--glycerol-3-phosphate 1-phosphatidyltransferase (EC 2.7.8.5). Genes: LOC100750130 (A0A6P3E170)
  a CDP-1,2-diacyl-sn-glycerol + sn-glycerol 3-phosphate = a 1,2-diacyl-sn-glycero-3-phospho-(1'-sn-glycero-3'-phosphate) + CMP + H(+) [RHEA:12593]

Pathway: phosphatidylglycerol biosynthesis (phospholipid metabolism) in Bombus impatiens.
